Organism: Capsicum annuum
Source: MapMan bin assignment (PLAZA 5.0)

Genes assigned to this bin (1):
- CAN.G890.77

MapMan bin: Amino acid metabolism > biosynthesis > serine family > non-photorespiratory serine > phosphoserine aminotransferase
Identifier: 4.1.4.1.2
Parent bin: Amino acid metabolism > biosynthesis > serine family > non-photorespiratory serine
